One subsystem of Path2Models BMID000000141336, a genome-scale metabolic model of Ricinus communis: 14 reactions and 29 genes.
The model assigns no subsystems; reactions are grouped by the KEGG pathway of their KEGG reaction, so a group may be only a fragment of its pathway. Arrows are two-way because the pipeline did not curate directions.

1. 5,10-Methylenetetrahydrofolate:glycine hydroxymethyltransferase, EC 2.1.2.1
   (6R)-5,10-methylenetetrahydrofolate + H2O + glycine <-> L-serine + (6S)-5,6,7,8-tetrahydrofolate  (intracellular)
   Genes: LOC8270249 [RCOM_0230740] or LOC8260084 [RCOM_0406560] or LOC8280329 [RCOM_0482360] or LOC8286891 [RCOM_0523510] or LOC8262997 [RCOM_1033180] or LOC8284566 [RCOM_1657030] or LOC8284173 [RCOM_0903840]

2. alpha-Aminopropiononitrile aminohydrolase, EC 3.5.5.1
   H(+) + 2 H2O + alpha-aminopropionitrile <-> NH4(+) + alanine  (intracellular)
   Genes: LOC8268610 [RCOM_1258620] or LOC8263322 [RCOM_1282320]

3. gamma-Amino-gamma-cyanobutanoate aminohydrolase, EC 3.5.5.1
   2 H2O + gamma-Amino-gamma-cyanobutanoate <-> NH4(+) + glutamate(1-)  (intracellular)
   Genes: LOC8268610 [RCOM_1258620] or LOC8263322 [RCOM_1282320]

4. 3-Cyano-L-alanine aminohydrolase, EC 3.5.5.4
   H(+) + 3-cyano-L-alaninate + 2 H2O <-> NH4(+) + L-aspartate(1-)  (intracellular)
   Genes: LOC8263322 [RCOM_1282320]

5. L-aspartate:ammonia ligase (AMP-forming), EC 6.3.1.1, 6.3.5.4
   H(+) + diphosphate(3-) + AMP + L-asparagine zwitterion <-> NH4(+) + ATP + L-aspartate(1-)  (intracellular)
   Genes: LOC8269062 [RCOM_0212760] or LOC8278939 [RCOM_0479760]

6. L-Asparagine amidohydrolase, EC 3.5.1.1, 3.5.1.38, 3.5.5.4
   NH4(+) + L-aspartate(1-) <-> L-asparagine zwitterion + H2O  (intracellular)
   Genes: LOC8269062 [RCOM_0212760] or LOC8278939 [RCOM_0479760]

7. Formamide amidohydrolase, EC 3.5.1.49
   formamide + H2O <-> NH4(+) + formate  (intracellular)
   Genes: LOC8283349 [RCOM_0578730]

8. (5-Glutamyl)-peptide:amino-acid 5-glutamyltransferase, EC 2.3.2.2
   H2O + gamma-Glutamyl-beta-cyanoalanine <-> H(+) + 3-cyano-L-alaninate + L-glutamate  (intracellular)
   Genes: LOC8265116 [RCOM_1048800]

9. gamma-Glutamyl-beta-aminopropiononitrile amidohydrolase, EC 2.3.2.2
   H2O + gamma-glutamyl-beta-aminopropiononitrile <-> β-aminopropionitrile + L-glutamate  (intracellular)
   Genes: LOC8265116 [RCOM_1048800]

10. RXN-5341.c, EC 3.2.1.21
   H2O + linamarin <-> beta-D-glucose + 2-hydroxy-2-methylpropanenitrile  (intracellular)
   Genes: LOC8276364 [RCOM_0611400] or LOC8270581 [RCOM_0827440] or LOC8270580 [RCOM_0827850] or LOC8284233 [RCOM_0905360] or LOC8285423 [RCOM_0944030] or LOC8268541 [RCOM_0986720] or LOC8263453 [RCOM_1076760] or LOC8281988 [RCOM_1162380] or LOC8281990 [RCOM_1162600] or LOC8282390 [RCOM_1322270] or LOC8272658 [RCOM_1576650] or LOC8278007 [RCOM_1576660] or LOC8264733 [RCOM_1621030] or LOC8289199 [RCOM_1769070] or RCOM_1903090 or RCOM_1996920

11. RXN-9674.c, EC 3.2.1.21
   beta-D-glucose + (2R)-2-hydroxy-2-methylbutanenitrile <-> lotaustralin + H2O  (intracellular)
   Genes: LOC8276364 [RCOM_0611400] or LOC8270581 [RCOM_0827440] or LOC8270580 [RCOM_0827850] or LOC8284233 [RCOM_0905360] or LOC8285423 [RCOM_0944030] or LOC8268541 [RCOM_0986720] or LOC8263453 [RCOM_1076760] or LOC8281988 [RCOM_1162380] or LOC8281990 [RCOM_1162600] or LOC8282390 [RCOM_1322270] or LOC8272658 [RCOM_1576650] or LOC8278007 [RCOM_1576660] or LOC8264733 [RCOM_1621030] or LOC8289199 [RCOM_1769070] or RCOM_1903090 or RCOM_1996920

12. RXN-9588.c, EC 3.2.1.-, 3.2.1.21
   H2O + dhurrin <-> beta-D-glucose + (S)-4-hydroxymandelonitrile  (intracellular)
   Genes: LOC8276364 [RCOM_0611400] or LOC8270581 [RCOM_0827440] or LOC8270580 [RCOM_0827850] or LOC8284233 [RCOM_0905360] or LOC8285423 [RCOM_0944030] or LOC8268541 [RCOM_0986720] or LOC8263453 [RCOM_1076760] or LOC8281988 [RCOM_1162380] or LOC8281990 [RCOM_1162600] or LOC8282390 [RCOM_1322270] or LOC8272658 [RCOM_1576650] or LOC8278007 [RCOM_1576660] or LOC8264733 [RCOM_1621030] or LOC8289199 [RCOM_1769070] or RCOM_1903090 or RCOM_1996920

13. amygdalin beta-glucosidase, EC 3.2.1.117, 3.2.1.21
   H2O + (R)-amygdalin <-> (R)-prunasin + D-glucopyranose  (intracellular)
   Genes: LOC8276364 [RCOM_0611400] or LOC8270581 [RCOM_0827440] or LOC8270580 [RCOM_0827850] or LOC8284233 [RCOM_0905360] or LOC8285423 [RCOM_0944030] or LOC8268541 [RCOM_0986720] or LOC8263453 [RCOM_1076760] or LOC8281988 [RCOM_1162380] or LOC8281990 [RCOM_1162600] or LOC8282390 [RCOM_1322270] or LOC8272658 [RCOM_1576650] or LOC8278007 [RCOM_1576660] or LOC8264733 [RCOM_1621030] or LOC8289199 [RCOM_1769070] or RCOM_1903090 or RCOM_1996920

14. (R)-Prunasin beta-D-glucohydrolase, EC 3.2.1.118, 3.2.1.21
   H2O + (R)-prunasin <-> mandelonitrile + D-glucopyranose  (intracellular)
   Genes: LOC8276364 [RCOM_0611400] or LOC8270581 [RCOM_0827440] or LOC8270580 [RCOM_0827850] or LOC8284233 [RCOM_0905360] or LOC8285423 [RCOM_0944030] or LOC8268541 [RCOM_0986720] or LOC8263453 [RCOM_1076760] or LOC8281988 [RCOM_1162380] or LOC8281990 [RCOM_1162600] or LOC8282390 [RCOM_1322270] or LOC8272658 [RCOM_1576650] or LOC8278007 [RCOM_1576660] or LOC8264733 [RCOM_1621030] or LOC8289199 [RCOM_1769070] or RCOM_1903090 or RCOM_1996920

Genes: LOC8270249, LOC8260084, LOC8280329, LOC8286891, LOC8262997, LOC8284566, LOC8284173, LOC8268610, LOC8263322, LOC8265116, LOC8276364, LOC8270581, LOC8270580, LOC8284233, LOC8285423, LOC8268541, LOC8263453, LOC8281988, LOC8281990, LOC8282390, LOC8272658, LOC8278007, LOC8264733, LOC8289199, RCOM_1903090, RCOM_1996920, LOC8283349, LOC8269062, LOC8278939

Subsystem: Cyanoamino acid metabolism